Organism: Aspergillus novoparasiticus. Proteins placed by automatic annotation (unreviewed entries).

Other members. Genes: BDV33DRAFT_32210 (A0A5N6EB17), BDV33DRAFT_228042 (A0A5N6EB78), BDV33DRAFT_21056 (A0A5N6EBP2), BDV33DRAFT_227608 (A0A5N6EEX7), BDV33DRAFT_207572 (A0A5N6EEZ6), BDV33DRAFT_233635 (A0A5N6EGV1), BDV33DRAFT_231880 (A0A5N6EMM3), BDV33DRAFT_192015 (A0A5N6EQ39), BDV33DRAFT_203696 (A0A5N6ETH7), BDV33DRAFT_199756 (A0A5N6F3F1)

Pathway: cellulose degradation (glycan metabolism) in Aspergillus novoparasiticus.
